Chorismate biosynthesis in Affinirhizobium straminoryzae

Class: Metabolic intermediate biosynthesis. Proteins placed by automatic annotation (unreviewed entries).

Sub-pathway: chorismate from D-erythrose 4-phosphate and phosphoenolpyruvate
Step 2 of 7: 3-dehydroquinate synthase (EC 4.2.3.4). Genes: aroB (FNA46_20825, A0A549SZR4)
  7-phospho-2-dehydro-3-deoxy-D-arabino-heptonate = 3-dehydroquinate + phosphate [RHEA:21968]
Step 3 of 7: 3-dehydroquinate dehydratase (EC 4.2.1.10). Genes: aroQ (FNA46_05455, A0A549TEP9), aroQ (FNA46_00350, A0A549TIU7)
  3-dehydroquinate = 3-dehydroshikimate + H2O [RHEA:21096]
Step 4 of 7: shikimate dehydrogenase (NADP(+)) (EC 1.1.1.25). Genes: aroE (FNA46_24935, A0A549SML3)
  shikimate + NADP(+) = 3-dehydroshikimate + NADPH + H(+) [RHEA:17737]
Step 5 of 7: shikimate kinase (EC 2.7.1.71). Genes: aroK (FNA46_20820, A0A549SZR1)
  shikimate + ATP = 3-phosphoshikimate + ADP + H(+) [RHEA:13121]
Step 6 of 7: 3-phosphoshikimate 1-carboxyvinyltransferase (EC 2.5.1.19). Genes: aroA (FNA46_09195, A0A549TBQ2)
  3-phosphoshikimate + phosphoenolpyruvate = 5-O-(1-carboxyvinyl)-3-phosphoshikimate + phosphate [RHEA:21256]
Step 7 of 7: chorismate synthase (EC 4.2.3.5). Genes: aroC (FNA46_09445, A0A549TBV3)
  5-O-(1-carboxyvinyl)-3-phosphoshikimate = chorismate + phosphate [RHEA:21020]
